MapMan bin: Solute transport > carrier-mediated transport > DMT superfamily > NST-TPT group
Species: Fragaria vesca
Database: MapMan bin assignment (PLAZA 5.0)
Identifier: 24.2.1.1
Parent bin: Solute transport > carrier-mediated transport > DMT superfamily
Child terms with annotated genes: Solute transport > carrier-mediated transport > DMT superfamily > NST-TPT group > phosphometabolite transporter (TPT/PPT/GPT/XPT) (7); Solute transport > carrier-mediated transport > DMT superfamily > NST-TPT group > nucleotide sugar transporter (UAfT) (4); Solute transport > carrier-mediated transport > DMT superfamily > NST-TPT group > nucleotide sugar transporter (UUAT) (5); Solute transport > carrier-mediated transport > DMT superfamily > NST-TPT group > phosphometabolite transporter (KVAG) (1); Solute transport > carrier-mediated transport > DMT superfamily > NST-TPT group > nucleotide sugar transporter (URGT/UXT) (6); Solute transport > carrier-mediated transport > DMT superfamily > NST-TPT group > nucleotide sugar transporter (GONST1/2/3/4) (5); Solute transport > carrier-mediated transport > DMT superfamily > NST-TPT group > nucleotide sugar transporter (UTR1/5) (5); Solute transport > carrier-mediated transport > DMT superfamily > NST-TPT group > nucleotide sugar transporter (UTR6) (1); Solute transport > carrier-mediated transport > DMT superfamily > NST-TPT group > nucleotide sugar transporter (CSTLP) (2); Solute transport > carrier-mediated transport > DMT superfamily > NST-TPT group > nucleotide sugar transporter (UTR7) (3); Solute transport > carrier-mediated transport > DMT superfamily > NST-TPT group > nucleotide sugar transporter (ROCK) (1)

Solute transport > carrier-mediated transport > DMT superfamily > NST-TPT group > phosphometabolite transporter (TPT/PPT/GPT/XPT) (7):
FvH4_3g08560 FvH4_5g05430 FvH4_7g07680 FvH4_6g51010 FvH4_4g30170 FvH4_3g22090 FvH4_3g02500

Solute transport > carrier-mediated transport > DMT superfamily > NST-TPT group > nucleotide sugar transporter (UAfT) (4):
- FvH4_1g03360
- FvH4_2g29300
- FvH4_3g16500
- FvH4_4g21460

Solute transport > carrier-mediated transport > DMT superfamily > NST-TPT group > nucleotide sugar transporter (UUAT) (5):
FvH4_5g01050, FvH4_6g12230, FvH4_3g37700, FvH4_7g23830, FvH4_6g24460

Solute transport > carrier-mediated transport > DMT superfamily > NST-TPT group > phosphometabolite transporter (KVAG) (1):
- FvH4_2g26800

Solute transport > carrier-mediated transport > DMT superfamily > NST-TPT group > nucleotide sugar transporter (URGT/UXT) (6):
FvH4_1g23140 FvH4_2g17260 FvH4_3g31910 FvH4_3g40350 FvH4_5g26900 FvH4_7g25720

Solute transport > carrier-mediated transport > DMT superfamily > NST-TPT group > nucleotide sugar transporter (GONST1/2/3/4) (5):
- FvH4_6g29120
- FvH4_1g24340
- FvH4_5g25930
- FvH4_2g20640
- FvH4_3g38300

Solute transport > carrier-mediated transport > DMT superfamily > NST-TPT group > nucleotide sugar transporter (UTR1/5) (5):
- FvH4_3g34850
- FvH4_4g29650
- FvH4_4g31670
- FvH4_5g01421
- FvH4_7g12950

Solute transport > carrier-mediated transport > DMT superfamily > NST-TPT group > nucleotide sugar transporter (UTR6) (1):
FvH4_4g11380

Solute transport > carrier-mediated transport > DMT superfamily > NST-TPT group > nucleotide sugar transporter (CSTLP) (2):
FvH4_5g03970, FvH4_2g16930

Solute transport > carrier-mediated transport > DMT superfamily > NST-TPT group > nucleotide sugar transporter (UTR7) (3):
FvH4_2g28960 FvH4_1g02630 FvH4_2g36601

Solute transport > carrier-mediated transport > DMT superfamily > NST-TPT group > nucleotide sugar transporter (ROCK) (1):
FvH4_1g20890
